Organism: Klebsiella pneumoniae sub pneumoniae MGH 78578 ATCC 700721, genome GCF_000016305.1 (Gammaproteobacteria); 3 of 18 orthologous groups of one pathway present.

- VirB4, Type IV secretion system ATPase VirB4 (COG3451): KPN_RS27665 (WP_004152505.1, 879 aa)
- VirD4, Type IV secretion/DNA transfer system ATPase VirD4/TraG/TraD (COG3505): KPN_RS27135 (WP_004152620.1, 770 aa)
- TraF, Type IV secretion/DNA transfer system protease TraF (COG4959): KPN_RS15525 (WP_002914067.1, 324 aa)
Not found in this genome: VirB1 (COG6031), VirB2 (COG3838), VirB3 (COG3702), VirB5 (COG6032), VirB6 (COG3704), VirB7 (COG6033), VirB8 (COG3736), VirB9 (COG3504), VirB10 (COG2948), VirB11 (COG0630), VirD2 (COG3843), VirJ (COG3946), TrbD (COG5268), TrbF (COG3701), TrbL (COG3846)

Pathway or system: Type IV secretion system.
